Organism: Sulfurimonas crateris. Proteins placed by automatic annotation (unreviewed entries).

Sub-pathway: phenylpyruvate from prephenate
Step 1 of 1: prephenate dehydratase (EC 4.2.1.51); chorismate mutase (EC 5.4.99.5). Genes: pheA (FCU45_10975, A0A4V5TLW2)
  prephenate + H(+) = 3-phenylpyruvate + CO2 + H2O [RHEA:21648]
  chorismate = prephenate [RHEA:13897]

Pathway: L-phenylalanine biosynthesis (amino-acid biosynthesis) in Sulfurimonas crateris.
